N(7)-methylguanine-tRNA biosynthesis in Peptoniphilus duerdenii ATCC BAA-1640

Class: tRNA modification. Proteins placed by automatic annotation (unreviewed entries).

Member: tRNA (guanine(46)-N(7))-methyltransferase (EC 2.1.1.33). Genes: trmB (HMPREF9225_0103, E0NIW4)
  guanosine(46) in tRNA + S-adenosyl-L-methionine = N(7)-methylguanosine(46) in tRNA + S-adenosyl-L-homocysteine [RHEA:42708]
